Organism: Tripterygium wilfordii
Source: MapMan bin assignment (PLAZA 5.0)

Genes assigned to this bin (2):
- TWI14G0604
- TWI39G0033

MapMan bin: Solute transport > carrier-mediated transport > MPC pyruvate carrier complex > component MPC1
Identifier: 24.2.22.1
Parent bin: Solute transport > carrier-mediated transport > MPC pyruvate carrier complex
